Thiamine metabolism - Pelagibacterium halotolerans
KEGG pathway phl00730
Organism: Pelagibacterium halotolerans (Prokaryotes > Bacteria > Alphaproteobacteria > Pelagibacterium)
The steps and any description are KEGG's general ones. This genome's genes are matched to them by orthology.
Class: Metabolism > Metabolism of cofactors and vitamins

[Reactions]
* 4-Amino-5-hydroxymethyl-2-methylpyrimidine diphosphate + 2-(2-Carboxy-4-methylthiazol-5-yl)ethyl phosphate => Thiamin monophosphate. 4-Amino-5-hydroxymethyl-2-methylpyrimidine diphosphate + 2-(2-Carboxy-4-methylthiazol-5-yl)ethyl phosphate <=> Thiamin monophosphate + Diphosphate + CO2 (R10712, EC 2.5.1.3). Catalysed by thiamine-phosphate pyrophosphorylase: KKY_2476.
* Thiamin monophosphate => Thiamine. Thiamin monophosphate + H2O <=> Thiamine + Orthophosphate (R02135, EC 3.1.3.1). Catalysed by alkaline phosphatase: KKY_693.
* Thiamine => Thiamin diphosphate. ATP + Thiamine <=> AMP + Thiamin diphosphate (R00619, EC 2.7.6.2). Catalysed by thiamine pyrophosphokinase: KKY_2425.
* 4-Amino-5-hydroxymethyl-2-methylpyrimidine diphosphate + 4-Methyl-5-(2-phosphooxyethyl)thiazole => Thiamin monophosphate. 4-Amino-5-hydroxymethyl-2-methylpyrimidine diphosphate + 4-Methyl-5-(2-phosphooxyethyl)thiazole <=> Diphosphate + Thiamin monophosphate (R03223, EC 2.5.1.3). Catalysed by thiamine-phosphate pyrophosphorylase: KKY_2476.
* Thiamin diphosphate => Thiamin triphosphate. Thiamin diphosphate + ADP <=> Thiamin triphosphate + AMP (R11319, EC 2.7.4.3). Catalysed by adenylate kinase: KKY_1650.
* D-Glyceraldehyde 3-phosphate + Pyruvate => 1-Deoxy-D-xylulose 5-phosphate. Pyruvate + D-Glyceraldehyde 3-phosphate <=> 1-Deoxy-D-xylulose 5-phosphate + CO2 (R05636, EC 2.2.1.7). Catalysed by 1-deoxy-D-xylulose-5-phosphate synthase: KKY_2513.
* [Enzyme]-cysteine + L-Cysteine => [Enzyme]-S-sulfanylcysteine. [Enzyme]-cysteine + L-Cysteine <=> [Enzyme]-S-sulfanylcysteine + L-Alanine (R07460, EC 2.8.1.7). Catalysed by cysteine desulfurase: KKY_1536, KKY_2686.
